Carbohydrate-active enzymes of one genome, by CAZy family (locus or protein name [GenBank protein]).
Glycoside Hydrolases (GH) in 43 proteins; GlycosylTransferases (GT) in 39 proteins; Polysaccharide Lyases (PL) in 1 proteins; Carbohydrate Esterases (CE) in 3 proteins; Carbohydrate-Binding Modules (CBM) in 8 proteins

GH3
  V6W80_05590 (BglX) [WWM67753.1]
  V6W80_18135 (NagZ) [WWM65625.1]
GH5
  V6W80_11680 (fragment) [WWM68896.1]
  V6W80_21960 [WWM66345.1]
  V6W80_19330 [WWM65849.1]
  V6W80_22640 [WWM66477.1]
  V6W80_10010 [WWM68577.1]
  V6W80_11685 (fragment) [WWM68897.1]
  V6W80_01275 [WWM66954.1]
  V6W80_09025 [WWM68399.1]
  V6W80_00715 [WWM66848.1]
GH5+GH5
  V6W80_08525 [WWM68307.1]
GH13
  V6W80_10365 (TreY) [WWM68645.1]
  V6W80_10325 (TreS) [WWM68637.1]
  V6W80_10320 [WWM68636.1]
GH15
  V6W80_20500 [WWM66073.1]
  V6W80_04745 [WWM67596.1]
  V6W80_19880 [WWM65952.1]
GH19
  V6W80_17060 [WWM65417.1]
GH23
  V6W80_05060 (MltF) [WWM68979.1]
  V6W80_18195 [WWM65637.1]
  V6W80_16800 [WWM65366.1]
GH23+CBM50+CBM50+CBM50
  V6W80_10965 [WWM68760.1]
GH24
  V6W80_10130 [WWM68601.1]
  V6W80_11555 [WWM68871.1]
GH33
  V6W80_07400 [WWM68101.1]
GH37
  V6W80_04925 (TreA) [WWM67631.1]
GH73
  V6W80_16185 (FlgJ) [WWM65249.1]
GH77
  V6W80_10370 (MalQ) [WWM68646.1]
GH103
  V6W80_05315 (MltB) [WWM68983.1]
  V6W80_05360 [WWM67710.1]
GH114
  V6W80_22475 [WWM66444.1]
GH166+CE21
  V6W80_22650 [WWM69098.1]
GH186
  V6W80_03000 [WWM68967.1]
  V6W80_05615 [WWM67758.1]
GHnc
  V6W80_04945 [WWM67635.1]
  V6W80_15345 [WWM65094.1]
  V6W80_16930 (MltG) [WWM65392.1]
  V6W80_05320 [WWM68984.1]
GT1
  V6W80_08130 [WWM68236.1]
GT2
  V6W80_23080 (ArnC) [WWM66560.1]
  V6W80_04325 [WWM67523.1]
  V6W80_05520 [WWM68986.1]
  V6W80_03005 (MdoH) [WWM67268.1]
  V6W80_10270 [WWM68628.1]
  V6W80_22550 [WWM66459.1]
  V6W80_22620 [WWM66473.1]
  V6W80_20755 [WWM66119.1]
  V6W80_16265 [WWM65265.1]
  V6W80_05270 (BcsA) [WWM67695.1]
  V6W80_22565 [WWM66462.1]
GT4
  V6W80_04295 [WWM67517.1]
  V6W80_00780 [WWM66861.1]
  V6W80_22575 [WWM66464.1]
  V6W80_22840 [WWM66515.1]
  V6W80_22585 [WWM66466.1]
  V6W80_04265 [WWM67511.1]
  V6W80_22570 [WWM66463.1]
  V6W80_22675 (PelF) [WWM66483.1]
GT4+GT4
  V6W80_00755 [WWM66856.1]
GT5
  V6W80_10380 (GlgA) [WWM68648.1]
GT9
  V6W80_04255 (WaaF) [WWM67509.1]
  V6W80_04260 (WaaC) [WWM67510.1]
GT19
  V6W80_06245 (LpxB) [WWM68990.1]
GT20
  V6W80_02520 (OtsA) [WWM67180.1]
GT26
  V6W80_22625 [WWM66474.1]
GT28
  V6W80_18795 (MurG) [WWM65747.1]
GT30
  V6W80_19065 (WaaA) [WWM65796.1]
GT35
  V6W80_18590 [WWM65707.1]
GT51
  V6W80_03255 (MtgA) [WWM67316.1]
  V6W80_03105 [WWM67287.1]
  V6W80_02070 (MrcB) [WWM67106.1]
GT73
  V6W80_07450 [WWM68111.1]
GT83
  V6W80_23065 (ArnT) [WWM66559.1]
GT119
  V6W80_05310 (RodA) [WWM68982.1]
  V6W80_18800 (FtsW) [WWM69074.1]
GTnc
  V6W80_16295 [WWM65271.1]
  V6W80_22830 [WWM66513.1]
PL7
  V6W80_10335 [WWM68639.1]
CE4
  V6W80_13835 (PuuE) [WWM64811.1]
CE11
  V6W80_18770 (LpxC) [WWM65743.1]
CBM48+GH13
  V6W80_10375 (TreZ) [WWM68647.1]
  V6W80_18585 (GlgX) [WWM65706.1]
  V6W80_10330 (GlgB) [WWM68638.1]
  V6W80_10355 (GlgX) [WWM68643.1]
CBM50
  V6W80_00095 [WWM66731.1]
  V6W80_06330 [WWM67895.1]
  V6W80_21310 [WWM66225.1]

Name of this entry: Pseudomonas benzopyrenica MLY92.